Organism: Vibrio aquaticus. Proteins placed by automatic annotation (unreviewed entries).

Member: N-acetylglucosamine kinase (EC 2.7.1.59). Genes: nagK (EJ063_08510, A0A3S0MKB9)
  N-acetyl-D-glucosamine + ATP = N-acetyl-D-glucosamine 6-phosphate + ADP + H(+) [RHEA:17417]
Member: anhydro-N-acetylmuramic acid kinase (EC 2.7.1.170). Genes: anmK (EJ063_14620, A0A3S0Q0W7)
  1,6-anhydro-N-acetyl-beta-muramate + ATP + H2O = N-acetyl-D-muramate 6-phosphate + ADP + H(+) [RHEA:24952]
Member: N-acetylmuramic acid 6-phosphate etherase (EC 4.2.1.126). Genes: murQ (EJ063_14615, A0A432CXR7)
  N-acetyl-D-muramate 6-phosphate + H2O = N-acetyl-D-glucosamine 6-phosphate + (R)-lactate [RHEA:26410]
Member: UDP-N-acetylmuramate L-alanyl-gamma-D-glutamyl-meso-2,6-diaminoheptanedioate ligase (EC 6.3.2.45). Genes: mpl (EJ063_16705, A0A432CVT3)
  UDP-N-acetyl-alpha-D-muramate + L-alanyl-gamma-D-glutamyl-meso-2,6-diaminopimelate + ATP = UDP-N-acetyl-alpha-D-muramoyl-L-alanyl-gamma-D-glutamyl-meso-2,6-diaminopimelate + ADP + phosphate + H(+) [RHEA:29563]
Other members. Genes: nagZ (EJ063_14625, A0A3S0MIW3)

Pathway: peptidoglycan recycling (cell wall biogenesis) in Vibrio aquaticus.
